Organism: Zostera marina
Source: MapMan bin assignment (PLAZA 5.0)

Genes assigned to this bin (2):
- Zosma03g36970
- Zosma04g16300

MapMan bin: DNA damage response > base excision repair (BER) > oxoguanine DNA glycosylase (OGG1)
Identifier: 14.5.2
Parent bin: DNA damage response > base excision repair (BER)
